Adenosylcobalamin biosynthesis in Streptomyces lydicus

Class: Cofactor biosynthesis. Proteins placed by automatic annotation (unreviewed entries).

Sub-pathway: cob(II)yrinate a,c-diamide from precorrin-2 (aerobic route)
Step 9 of 10: hydrogenobyrinic acid a,c-diamide synthase (glutamine-hydrolyzing) (EC 6.3.5.9). Genes: cobB (SL103_09880, A0A1D7VIC1)
  hydrogenobyrinate + 2 L-glutamine + 2 ATP + 2 H2O = hydrogenobyrinate a,c-diamide + 2 L-glutamate + 2 ADP + 2 phosphate + 2 H(+) [RHEA:12544]

Sub-pathway: cob(II)yrinate a,c-diamide from sirohydrochlorin (anaerobic route)
Step 6 of 10: cobalt-precorrin-5B (C(1))-methyltransferase (EC 2.1.1.195). Genes: cbiD (SL103_00535, A0A1D7VDY6)
  Co-precorrin-5B + S-adenosyl-L-methionine = Co-precorrin-6A + S-adenosyl-L-homocysteine [RHEA:26285]

Sub-pathway: adenosylcobalamin from cob(II)yrinate a,c-diamide
Step 2 of 7: corrinoid adenosyltransferase (EC 2.5.1.17). Genes: SL103_29035 (A0A1D7VSP6)
  2 cob(II)alamin + reduced [electron-transfer flavoprotein] + 2 ATP = 2 adenosylcob(III)alamin + 2 triphosphate + oxidized [electron-transfer flavoprotein] + 3 H(+) [RHEA:28671]
  2 cob(II)yrinate a,c diamide + reduced [electron-transfer flavoprotein] + 2 ATP = 2 adenosylcob(III)yrinate a,c-diamide + 2 triphosphate + oxidized [electron-transfer flavoprotein] + 3 H(+) [RHEA:11528]
Step 5 of 7: adenosylcobinamide-phosphate guanylyltransferase (EC 2.7.7.62); adenosylcobinamide kinase (EC 2.7.1.156). Genes: SL103_08420 (A0A1D7VHQ6)
  adenosylcob(III)inamide phosphate + GTP + H(+) = adenosylcob(III)inamide-GDP + diphosphate [RHEA:22712]
  adenosylcob(III)inamide + ATP = adenosylcob(III)inamide phosphate + ADP + H(+) [RHEA:15769]
  adenosylcob(III)inamide + GTP = adenosylcob(III)inamide phosphate + GDP + H(+) [RHEA:15765]
Step 7 of 7: adenosylcobinamide-GDP ribazoletransferase (EC 2.7.8.26). Genes: cobS (SL103_08390, A0A1D7VHK9)
  alpha-ribazole + adenosylcob(III)inamide-GDP = adenosylcob(III)alamin + GMP + H(+) [RHEA:16049]
  alpha-ribazole 5'-phosphate + adenosylcob(III)inamide-GDP = adenosylcob(III)alamin 5'-phosphate + GMP + H(+) [RHEA:23560]

Not placed at a step:
Other members. Genes: SL103_00520 (A0A1D7VDV2), SL103_00570 (A0A1D7VDV9), cobH (SL103_00575, A0A1D7VDW5), SL103_00540 (A0A1D7VDY0), SL103_00525 (A0A1D7VDZ3), cobQ (SL103_09895, A0A1D7VIF9), cobD (SL103_09900, A0A1D7VJ24), SL103_11730 (A0A1D7VJA0)
